Citrate cycle (TCA cycle) - Panicum virgatum (switchgrass)
KEGG pathway pvir00020
Organism: Panicum virgatum (switchgrass) (Eukaryotes > Plants > Monocots > Grass family)
Derived from the reference map by orthology, which does not show that the pathway is active here.
Class: Metabolism > Carbohydrate metabolism

The citrate cycle (TCA cycle, Krebs cycle) is an important aerobic pathway for the final steps of the oxidation of carbohydrates and fatty acids. The cycle starts with acetyl-CoA, the activated form of acetate, derived from glycolysis and pyruvate oxidation for carbohydrates and from beta oxidation of fatty acids. The two-carbon acetyl group in acetyl-CoA is transferred to the four-carbon compound of oxaloacetate to form the six-carbon compound of citrate. In a series of reactions two carbons in citrate are oxidized to CO2 and the reaction pathway supplies NADH for use in the oxidative phosphorylation and other metabolic processes. The pathway also supplies important precursor metabolites including 2-oxoglutarate. At the end of the cycle the remaining four-carbon part is transformed back to oxaloacetate. According to the genome sequence data, many organisms seem to lack genes for the full cycle, but contain genes for specific segments.

Citrate cycle (TCA cycle, Krebs cycle) (module M00009, complete in this genome)
1) Acetyl-CoA + Oxaloacetate <=> Citrate. Citrate + CoA <=> Acetyl-CoA + H2O + Oxaloacetate (R00351, EC 2.3.3.1). Catalysed by citrate synthase: 120648806, 120654958, 120655191, 120695112.
2) Citrate <=> Isocitrate. Citrate <=> cis-Aconitate + H2O (R01325, EC 4.2.1.3). Catalysed by aconitate hydratase: 120647383, 120677805, 120689512, 120711644. Then: Isocitrate <=> cis-Aconitate + H2O (R01900, EC 4.2.1.3). Catalysed by aconitate hydratase: 120647383, 120677805, 120689512, 120711644. Alternatively: Citrate <=> Isocitrate (R01324, EC 4.2.1.3). Catalysed by aconitate hydratase: 120647383, 120677805, 120689512, 120711644.
3) Isocitrate => 2-Oxoglutarate. Isocitrate + NADP+ <=> Oxalosuccinate + NADPH + H+ (R01899, EC 1.1.1.42). Catalysed by isocitrate dehydrogenase: 120642438, 120664571, 120672888, 120681318, 120681850, 120697781, 120710029. Then: Oxalosuccinate <=> 2-Oxoglutarate + CO2 (R00268, EC 1.1.1.42). Catalysed by isocitrate dehydrogenase: 120642438, 120664571, 120672888, 120681318, 120681850, 120697781, 120710029. Alternatively: Isocitrate + NADP+ <=> 2-Oxoglutarate + CO2 + NADPH + H+ (R00267, EC 1.1.1.42). Catalysed by isocitrate dehydrogenase: 120642438, 120664571, 120672888, 120681318, 120681850, 120697781, 120710029. Alternatively: Isocitrate + NAD+ <=> 2-Oxoglutarate + CO2 + NADH + H+ (R00709, EC 1.1.1.41). Catalysed by isocitrate dehydrogenase (NAD+): 120641257, 120656302, 120673495, 120682094, 120706530, 120707240.
4) 2-Oxoglutarate + Enzyme N6-(lipoyl)lysine => [Dihydrolipoyllysine-residue succinyltransferase] S-succinyldihydrolipoyllysine. 2-Oxoglutarate + Thiamin diphosphate <=> 3-Carboxy-1-hydroxypropyl-ThPP + CO2 (R00621, EC 1.2.4.2). Catalysed by 2-oxoglutarate dehydrogenase E1 component: 120640747, 120652258, 120662275, 120674049, 120683574, 120694948, 120709969. Then: 3-Carboxy-1-hydroxypropyl-ThPP + Enzyme N6-(lipoyl)lysine <=> [Dihydrolipoyllysine-residue succinyltransferase] S-succinyldihydrolipoyllysine + Thiamin diphosphate (R03316, EC 1.2.4.2). Catalysed by 2-oxoglutarate dehydrogenase E1 component: 120640747, 120652258, 120662275, 120674049, 120683574, 120694948, 120709969. Alternatively: 2-Oxoglutarate + Enzyme N6-(lipoyl)lysine <=> [Dihydrolipoyllysine-residue succinyltransferase] S-succinyldihydrolipoyllysine + CO2 (R01700, EC 1.2.4.2). Catalysed by 2-oxoglutarate dehydrogenase E1 component: 120640747, 120652258, 120662275, 120674049, 120683574, 120694948, 120709969.
5) [Dihydrolipoyllysine-residue succinyltransferase] S-succinyldihydrolipoyllysine <=> Succinyl-CoA + Enzyme N6-(dihydrolipoyl)lysine. Succinyl-CoA + Enzyme N6-(dihydrolipoyl)lysine <=> CoA + [Dihydrolipoyllysine-residue succinyltransferase] S-succinyldihydrolipoyllysine (R02570, EC 2.3.1.61). Catalysed by 2-oxoglutarate dehydrogenase E2 component (dihydrolipoamide succinyltransferase): 120640774, 120682221.
6) Enzyme N6-(dihydrolipoyl)lysine <=> Enzyme N6-(lipoyl)lysine. Enzyme N6-(dihydrolipoyl)lysine + NAD+ <=> Enzyme N6-(lipoyl)lysine + NADH + H+ (R07618, EC 1.8.1.4). Catalysed by dihydrolipoyl dehydrogenase: 120667258, 120667284, 120673181, 120674237, 120697498, 120697513, 120706801, 120706830.
7) Succinyl-CoA <=> Succinate. GTP + Succinate + CoA <=> GDP + Orthophosphate + Succinyl-CoA (R00432, EC 6.2.1.4). Catalysed by succinyl-CoA synthetase alpha subunit: 120661776, 120692640; succinyl-CoA synthetase beta subunit: 120656484, 120709067. Alternatively: ITP + Succinate + CoA <=> IDP + Orthophosphate + Succinyl-CoA (R00727, EC 6.2.1.4). Catalysed by succinyl-CoA synthetase alpha subunit: 120661776, 120692640; succinyl-CoA synthetase beta subunit: 120656484, 120709067.
8) Succinate <=> Fumarate. Quinone + Succinate <=> Hydroquinone + Fumarate (R02164, EC 1.3.5.1). Catalysed by succinate dehydrogenase (ubiquinone) flavoprotein subunit: 120648482, 120678670, 120689915, 120711164; succinate dehydrogenase (ubiquinone) iron-sulfur subunit: 120658839, 120677575, 120711244; succinate dehydrogenase (ubiquinone) cytochrome b560 subunit: 120639704, 120639884, 120654544, 120681998, 120682011, 120711384; succinate dehydrogenase (ubiquinone) subunit 4: 120665701, 120698912, 120709191.
9) Fumarate <=> (S)-Malate. (S)-Malate <=> Fumarate + H2O (R01082, EC 4.2.1.2). Catalysed by fumarate hydratase, class II: 120652426, 120691089.
10) (S)-Malate <=> Oxaloacetate. (S)-Malate + NAD+ <=> Oxaloacetate + NADH + H+ (R00342, EC 1.1.1.37). Catalysed by malate dehydrogenase: 120642702, 120650780, 120682136, 120689027; malate dehydrogenase: 120649599, 120661916, 120664559, 120664563, 120667061, 120667062, 120678539, 120689936, 120694577, 120697770, 120697771, 120700228, 120712447.

Pyruvate oxidation, pyruvate => acetyl-CoA (module M00307, complete in this genome)
1) Pyruvate + Thiamin diphosphate => 2-(alpha-Hydroxyethyl)thiamine diphosphate. Pyruvate + Thiamin diphosphate <=> 2-(alpha-Hydroxyethyl)thiamine diphosphate + CO2 (R00014, EC 1.2.4.1). Catalysed by pyruvate dehydrogenase E1 component subunit alpha: 120641221, 120649221, 120657189, 120670267, 120689596, 120702995; pyruvate dehydrogenase E1 component subunit beta: 120650254, 120661193, 120666960, 120678831, 120683494, 120693032, 120700153, 120713011.
2) 2-(alpha-Hydroxyethyl)thiamine diphosphate + Enzyme N6-(lipoyl)lysine <=> [Dihydrolipoyllysine-residue acetyltransferase] S-acetyldihydrolipoyllysine + Thiamin diphosphate (R03270, EC 1.2.4.1). Catalysed by pyruvate dehydrogenase E1 component subunit alpha: 120641221, 120649221, 120657189, 120670267, 120689596, 120702995; pyruvate dehydrogenase E1 component subunit beta: 120650254, 120661193, 120666960, 120678831, 120683494, 120693032, 120700153, 120713011.
3) [Dihydrolipoyllysine-residue acetyltransferase] S-acetyldihydrolipoyllysine <=> Acetyl-CoA + Enzyme N6-(dihydrolipoyl)lysine. Acetyl-CoA + Enzyme N6-(dihydrolipoyl)lysine <=> CoA + [Dihydrolipoyllysine-residue acetyltransferase] S-acetyldihydrolipoyllysine (R02569, EC 2.3.1.12). Catalysed by pyruvate dehydrogenase E2 component (dihydrolipoyllysine-residue acetyltransferase): 120649378, 120654370, 120660624, 120663749, 120666495, 120677768, 120679143, 120690884, 120696875, 120712422.
Alternative to steps 1-3: Pyruvate => Acetyl-CoA. Pyruvate + CoA + NAD+ <=> Acetyl-CoA + CO2 + NADH + H+ (R00209, EC 1.2.1.104). Catalysed by pyruvate dehydrogenase E1 component subunit alpha: 120641221, 120649221, 120657189, 120670267, 120689596, 120702995; pyruvate dehydrogenase E1 component subunit beta: 120650254, 120661193, 120666960, 120678831, 120683494, 120693032, 120700153, 120713011; dihydrolipoyl dehydrogenase: 120667258, 120667284, 120673181, 120674237, 120697498, 120697513, 120706801, 120706830; pyruvate dehydrogenase E2 component (dihydrolipoyllysine-residue acetyltransferase): 120649378, 120654370, 120660624, 120663749, 120666495, 120677768, 120679143, 120690884, 120696875, 120712422.
4) Enzyme N6-(dihydrolipoyl)lysine <=> Enzyme N6-(lipoyl)lysine. Reaction R07618 (120667258, 120667284, 120673181, 120674237, 120697498, 120697513, 120706801, 120706830), as in step 6 of module M00009.

Further reactions
Acetyl-CoA + Oxaloacetate <=> Citrate. ATP + Citrate + CoA <=> ADP + Orthophosphate + Acetyl-CoA + Oxaloacetate (R00352, EC 2.3.3.8). Catalysed by ATP citrate (pro-S)-lyase: 120645279, 120673730, 120685865, 120699818, 120706666.
Oxaloacetate => Phosphoenolpyruvate. ATP + Oxaloacetate <=> ADP + Phosphoenolpyruvate + CO2 (R00341, EC 4.1.1.49). Catalysed by phosphoenolpyruvate carboxykinase (ATP): 120652969, 120690206.

Compounds on the reference map, across all species
Pyruvate; Acetyl-CoA; 2-Oxoglutarate; Oxaloacetate; Succinate; Thiamin diphosphate; Phosphoenolpyruvate; Succinyl-CoA; Fumarate; (S)-Malate; Citrate; Isocitrate; cis-Aconitate; 2-(alpha-Hydroxyethyl)thiamine diphosphate; Oxalosuccinate; 3-Carboxy-1-hydroxypropyl-ThPP; Enzyme N6-(lipoyl)lysine; Enzyme N6-(dihydrolipoyl)lysine; [Dihydrolipoyllysine-residue succinyltransferase] S-succinyldihydrolipoyllysine; [Dihydrolipoyllysine-residue acetyltransferase] S-acetyldihydrolipoyllysine

Modules complete in this genome
Citrate cycle, first carbon oxidation, oxaloacetate => 2-oxoglutarate (M00010)
Citrate cycle, second carbon oxidation, 2-oxoglutarate => oxaloacetate (M00011)
Gluconeogenesis, oxaloacetate => fructose-6P (M00003)
Citrate cycle (TCA cycle, Krebs cycle) (M00009)
Pyruvate oxidation, pyruvate => acetyl-CoA (M00307)

Related pathways
Glycolysis / Gluconeogenesis; Ascorbate and aldarate metabolism; Fatty acid biosynthesis; Fatty acid elongation; Fatty acid degradation; Oxidative phosphorylation; Arginine biosynthesis; Alanine, aspartate and glutamate metabolism; Valine, leucine and isoleucine degradation; Tyrosine metabolism; D-Amino acid metabolism; Glyoxylate and dicarboxylate metabolism
